Organism: Helianthus annuus
Source: MapMan bin assignment (PLAZA 5.0)

Genes assigned to this bin (3):
- HanXRQChr04g0094421
- HanXRQChr10g0311861
- HanXRQChr12g0360181

MapMan bin: RNA biosynthesis > RNA polymerase II-dependent transcription > transcription co-activation > SAGA complex > SPT recruitment module > component SPT20/ADA5
Identifier: 15.3.4.3.3.3
Parent bin: RNA biosynthesis > RNA polymerase II-dependent transcription > transcription co-activation > SAGA complex > SPT recruitment module
